Starch biosynthesis

Organism: Amborella trichopoda
Source: Plant Reactome R-ATR-1119477; GO: starch biosynthetic process (GO:0019252)

Inferred computationally, by protein orthology, from the curated rice pathway; names of forms and residue numbers follow that pathway's proteins.

Parent pathway: Carbohydrate metabolism; Regulatory network of nutrient accumulation; Root gravitropism

Steps, following the curated links (steps without a link are placed after those that make their inputs):

Reaction 1: Glucose-6-phosphate isomerase
Equation: Fru(6)P → G6P
Takes place in: cytosol
Where:
  Fru(6)P = beta-D-fructofuranose 6-phosphate(2-)
  G6P = alpha-D-glucose 6-phosphate(2-)

Reaction 2: Glucose-6-phosphate/phosphate transport
Equation: G6P [cytosol] → G6P [amyloplast]
Catalyst: LOC18447905 [amyloplast], glucose-6-phosphate transmembrane transporter activity

Reaction 3: Phosphoglucomutase
Equation: G6P → G1P
Takes place in: cytosol
Catalyst: phosphoglucomutase, phosphoglucomutase activity (EC 5.4.2.2)
Where:
  G1P = alpha-D-glucose 1-phosphate(2-)
  phosphoglucomutase = any of LOC18422474, PGM
Follows, from another pathway: UTP--glucose-1-phosphate uridylyltransferase (in Galactose degradation II)
Next: step 8, step 4
Leads on, in another pathway, to: UTP--glucose-1-phosphate uridylyltransferase (in Galactose degradation II); alpha-D-glucose 6-phosphate <=> fructose-6-phosphate [cytosol] (in Cytosolic glycolysis); UTP--glucose-1-phosphate uridylyltransferase (in Sucrose biosynthesis)

Reaction 4: Glucose-1-phosphate adenylyltransferase (amyloplast)
Equation: G1P + ATP + H+ → PPi + ADP-alpha-D-glucose
Takes place in: amyloplast
Catalyst: AGPase-amyloplast-located, glucose-1-phosphate adenylyltransferase activity (EC 2.7.7.27)
Where:
  ADP-alpha-D-glucose = ADP alpha-D-glucoside
  AGPase-amyloplast-located = complex of 2 ADG1, 2 AGPL
  AGPL = any of LOC18440520, LOC18422521, LOC18431341

Reaction 5: Starch synthase (amyloplast)
Equation: ADP-alpha-D-glucose + (1,4-alpha-glycosyl)n → (1,4-alpha-glycosyl)n + ADP + H+
Takes place in: amyloplast
Catalyst: soluble Starch Synthase (SSs), alpha-1,4-glucan glucosyltransferase (ADP-glucose donor) activity (EC 2.4.1.21)
Where:
  (1,4-alpha-glycosyl)n = (1->4)-alpha-D-glucan
  soluble Starch Synthase (SSs) = any of SS3, SS2, SS4, SS1, soluble Starch Synthase (SSIIIA/SSIII-2) (SS3)
Next: step 6

Reaction 6: Amylopectin formation is catalyzed by the starch branching enzyme (SBE), starch de-branching (DBE) enzymes/Isoamylase (ISA), and pullulanase.
Equation: (1,4-alpha-glycosyl)n → amylopectin
Takes place in: amyloplast
Catalyst: SBE and DBE enzymes, 1,4-alpha-glucan branching enzyme activity (EC 2.4.1.18)
Where:
  SBE and DBE enzymes = any of LOC18441379, EMB2729, SBE1 (LOC18424058), ISA2 (DBE1), ISA3, LDA

Reaction 7: Amylose biosynthesis by Granule-Bound Starch Synthase (GBSS)
Equation: ADP-alpha-D-glucose + (1,4-alpha-glycosyl)n → amylose + ADP + H+
Takes place in: amyloplast
Catalyst: granule-bound Starch Synthase (GBSS), alpha-1,4-glucan glucosyltransferase (ADP-glucose donor) activity (EC 2.4.1.21)
Where:
  granule-bound Starch Synthase (GBSS) = any of granule-bound starch synthase 1 (GBSSI, or Waxy) (GBSS1), GBSS1

Reaction 8: ADP-glucose pyrophosphorylase (AGPase)
Equation: G1P + H+ + ATP → ADP-D-glucose + PPi
Takes place in: cytosol
Catalyst: AGPase-cytosolic, glucose-1-phosphate adenylyltransferase activity (EC 2.7.7.27)
Where:
  ADP-D-glucose = ADP alpha-D-glucoside
  AGPase-cytosolic = complex of 2 LOC18422521, 2 ADG1

Reaction 9: Phosphoglucomutase (plastid stroma)
Equation: G6P → G1P
Takes place in: amyloplast
Catalyst: phosphoglucomutase, phosphoglucomutase activity (EC 5.4.2.2)
Follows, from another pathway: UTP--glucose-1-phosphate uridylyltransferase (in Galactose degradation II)

Genes (20): ADG1, DBE1, EMB2729, GBSS1, ISA3, LDA, LOC18422474, LOC18422521, LOC18424058, LOC18428740, LOC18431341, LOC18440520, LOC18441379, LOC18447905, LOC18995789, PGM, SS1, SS2, SS3, SS4